MapMan bin: Cell cycle organisation > cytokinesis > endoplasmic reticulum (ER) reorganisation > regulatory E3 ubiquitin protein ligase (LUNAPARK)
Species: Oryza brachyantha
Database: MapMan bin assignment (PLAZA 5.0)
Identifier: 13.4.5.3
Parent bin: Cell cycle organisation > cytokinesis > endoplasmic reticulum (ER) reorganisation

Genes assigned to this bin (3):
- LOC102713899 (uncharacterized protein At2g24330-like)
- LOC102720676 (uncharacterized protein At2g24330-like)
- LOC107303637 (uncharacterized LOC107303637)
